Protein pupylation in Corynebacterium pseudogenitalium ATCC 33035

Class: Protein modification. Proteins placed by automatic annotation (unreviewed entries).

Other members. Genes: pafA (HMPREF0305_10198, E2S0Z6)
